# Citrate cycle (TCA cycle) - Mycobacteroides immunogenum
KEGG pathway miz00020
Organism: Mycobacteroides immunogenum (Prokaryotes > Bacteria > Actinomycetota > Mycobacteroides)
The steps and any description are KEGG's general ones. This genome's genes are matched to them by orthology.
Class: Metabolism > Carbohydrate metabolism

The citrate cycle (TCA cycle, Krebs cycle) is an important aerobic pathway for the final steps of the oxidation of carbohydrates and fatty acids. The cycle starts with acetyl-CoA, the activated form of acetate, derived from glycolysis and pyruvate oxidation for carbohydrates and from beta oxidation of fatty acids. The two-carbon acetyl group in acetyl-CoA is transferred to the four-carbon compound of oxaloacetate to form the six-carbon compound of citrate. In a series of reactions two carbons in citrate are oxidized to CO2 and the reaction pathway supplies NADH for use in the oxidative phosphorylation and other metabolic processes. The pathway also supplies important precursor metabolites including 2-oxoglutarate. At the end of the cycle the remaining four-carbon part is transformed back to oxaloacetate. According to the genome sequence data, many organisms seem to lack genes for the full cycle, but contain genes for specific segments.

Citrate cycle (TCA cycle, Krebs cycle) (module M00009, complete in this genome):
(1) Acetyl-CoA + Oxaloacetate <=> Citrate. Citrate + CoA <=> Acetyl-CoA + H2O + Oxaloacetate (R00351, EC 2.3.3.1, 2.3.3.5). Catalysed by citrate synthase: BAB75_05015, BAB75_05075; 2-methylcitrate synthase: BAB75_26040.
(2) Citrate <=> Isocitrate. Citrate <=> cis-Aconitate + H2O (R01325, EC 4.2.1.3). Catalysed by aconitate hydratase A / 2-methylisocitrate dehydratase: BAB75_14780. Then: Isocitrate <=> cis-Aconitate + H2O (R01900, EC 4.2.1.3). Catalysed by aconitate hydratase A / 2-methylisocitrate dehydratase: BAB75_14780. Alternatively: Citrate <=> Isocitrate (R01324, EC 4.2.1.3). Catalysed by aconitate hydratase A / 2-methylisocitrate dehydratase: BAB75_14780.
(3) Isocitrate => 2-Oxoglutarate. Isocitrate + NADP+ <=> Oxalosuccinate + NADPH + H+ (R01899, EC 1.1.1.42). Catalysed by isocitrate dehydrogenase: BAB75_21060. Then: Oxalosuccinate <=> 2-Oxoglutarate + CO2 (R00268, EC 1.1.1.42). Catalysed by isocitrate dehydrogenase: BAB75_21060. Alternatively: Isocitrate + NADP+ <=> 2-Oxoglutarate + CO2 + NADPH + H+ (R00267, EC 1.1.1.42). Catalysed by isocitrate dehydrogenase: BAB75_21060.
(4) 2-Oxoglutarate + Enzyme N6-(lipoyl)lysine => [Dihydrolipoyllysine-residue succinyltransferase] S-succinyldihydrolipoyllysine. 2-Oxoglutarate + Thiamin diphosphate <=> 3-Carboxy-1-hydroxypropyl-ThPP + CO2 (R00621, EC 1.2.4.2). Catalysed by multifunctional 2-oxoglutarate metabolism enzyme: BAB75_07455. Then: 3-Carboxy-1-hydroxypropyl-ThPP + Enzyme N6-(lipoyl)lysine <=> [Dihydrolipoyllysine-residue succinyltransferase] S-succinyldihydrolipoyllysine + Thiamin diphosphate (R03316, EC 1.2.4.2). Catalysed by multifunctional 2-oxoglutarate metabolism enzyme: BAB75_07455. Alternatively: 2-Oxoglutarate + Enzyme N6-(lipoyl)lysine <=> [Dihydrolipoyllysine-residue succinyltransferase] S-succinyldihydrolipoyllysine + CO2 (R01700, EC 1.2.4.2). Catalysed by multifunctional 2-oxoglutarate metabolism enzyme: BAB75_07455.
(5) [Dihydrolipoyllysine-residue succinyltransferase] S-succinyldihydrolipoyllysine <=> Succinyl-CoA + Enzyme N6-(dihydrolipoyl)lysine. Succinyl-CoA + Enzyme N6-(dihydrolipoyl)lysine <=> CoA + [Dihydrolipoyllysine-residue succinyltransferase] S-succinyldihydrolipoyllysine (R02570, EC 2.3.1.61). Catalysed by multifunctional 2-oxoglutarate metabolism enzyme: BAB75_07455.
(6) Enzyme N6-(dihydrolipoyl)lysine <=> Enzyme N6-(lipoyl)lysine. Enzyme N6-(dihydrolipoyl)lysine + NAD+ <=> Enzyme N6-(lipoyl)lysine + NADH + H+ (R07618, EC 1.8.1.4). Catalysed by dihydrolipoyl dehydrogenase: BAB75_23650.
- Alternative to steps 4-5: 2-Oxoglutarate <=> Succinyl-CoA. 2 Reduced ferredoxin + Succinyl-CoA + CO2 + 2 H+ <=> 2 Oxidized ferredoxin + 2-Oxoglutarate + CoA (R01197, EC 1.2.7.11, 1.2.7.3). Catalysed by 2-oxoglutarate/2-oxoacid ferredoxin oxidoreductase subunit alpha: BAB75_08660; 2-oxoglutarate/2-oxoacid ferredoxin oxidoreductase subunit beta: BAB75_08665.
(7) Succinyl-CoA <=> Succinate. ATP + Succinate + CoA <=> ADP + Orthophosphate + Succinyl-CoA (R00405, EC 6.2.1.5). Catalysed by succinyl-CoA synthetase alpha subunit: BAB75_05635; succinyl-CoA synthetase beta subunit: BAB75_05630.
(8) Succinate <=> Fumarate. Quinone + Succinate <=> Hydroquinone + Fumarate (R02164, EC 1.3.5.1). Catalysed by succinate dehydrogenase flavoprotein subunit: BAB75_21005, BAB75_25110; succinate dehydrogenase iron-sulfur subunit: BAB75_21010, BAB75_25115; succinate dehydrogenase cytochrome b subunit: BAB75_20995; succinate dehydrogenase membrane anchor subunit: BAB75_21000.
(9) Fumarate <=> (S)-Malate. (S)-Malate <=> Fumarate + H2O (R01082, EC 4.2.1.2). Catalysed by fumarate hydratase, class II: aspA (BAB75_06750).
(10) (S)-Malate => Oxaloacetate. (S)-Malate + Quinone <=> Oxaloacetate + Hydroquinone (R00361, EC 1.1.5.4). Catalysed by malate dehydrogenase (quinone): BAB75_14530, BAB75_16935.

Pyruvate oxidation, pyruvate => acetyl-CoA (module M00307, complete in this genome):
(1) Pyruvate + Thiamin diphosphate => 2-(alpha-Hydroxyethyl)thiamine diphosphate. Pyruvate + Thiamin diphosphate <=> 2-(alpha-Hydroxyethyl)thiamine diphosphate + CO2 (R00014, EC 1.2.4.1). Catalysed by pyruvate dehydrogenase E1 component: BAB75_10145.
(2) 2-(alpha-Hydroxyethyl)thiamine diphosphate + Enzyme N6-(lipoyl)lysine <=> [Dihydrolipoyllysine-residue acetyltransferase] S-acetyldihydrolipoyllysine + Thiamin diphosphate (R03270, EC 1.2.4.1). Catalysed by pyruvate dehydrogenase E1 component: BAB75_10145.
(3) [Dihydrolipoyllysine-residue acetyltransferase] S-acetyldihydrolipoyllysine <=> Acetyl-CoA + Enzyme N6-(dihydrolipoyl)lysine. Acetyl-CoA + Enzyme N6-(dihydrolipoyl)lysine <=> CoA + [Dihydrolipoyllysine-residue acetyltransferase] S-acetyldihydrolipoyllysine (R02569, EC 2.3.1.12). Catalysed by pyruvate dehydrogenase E2 component (dihydrolipoyllysine-residue acetyltransferase): BAB75_10590.
- Alternative to steps 1-3: Pyruvate => Acetyl-CoA. Pyruvate + CoA + NAD+ <=> Acetyl-CoA + CO2 + NADH + H+ (R00209, EC 1.2.1.104). Catalysed by pyruvate dehydrogenase E1 component: BAB75_10145; dihydrolipoyl dehydrogenase: BAB75_23650; pyruvate dehydrogenase E2 component (dihydrolipoyllysine-residue acetyltransferase): BAB75_10590. Alternatively: 2 Reduced ferredoxin + Acetyl-CoA + CO2 + 2 H+ <=> 2 Oxidized ferredoxin + Pyruvate + CoA (R01196, EC 1.2.7.11). Catalysed by 2-oxoglutarate/2-oxoacid ferredoxin oxidoreductase subunit alpha: BAB75_08660; 2-oxoglutarate/2-oxoacid ferredoxin oxidoreductase subunit beta: BAB75_08665.
(4) Enzyme N6-(dihydrolipoyl)lysine <=> Enzyme N6-(lipoyl)lysine. Reaction R07618 (BAB75_23650), as in step 6 of module M00009.

Further reactions:
- Oxaloacetate => Phosphoenolpyruvate. GTP + Oxaloacetate <=> GDP + Phosphoenolpyruvate + CO2 (R00431, EC 4.1.1.32). Catalysed by phosphoenolpyruvate carboxykinase (GTP): BAB75_25425.
- Oxaloacetate => Phosphoenolpyruvate. ITP + Oxaloacetate <=> IDP + Phosphoenolpyruvate + CO2 (R00726, EC 4.1.1.32). Catalysed by phosphoenolpyruvate carboxykinase (GTP): BAB75_25425.
- Pyruvate => Oxaloacetate. ATP + Pyruvate + HCO3- <=> ADP + Orthophosphate + Oxaloacetate (R00344, EC 6.4.1.1). Catalysed by pyruvate carboxylase: BAB75_17455.

Modules complete in this genome:
- Citrate cycle, first carbon oxidation, oxaloacetate => 2-oxoglutarate (M00010)
- Citrate cycle, second carbon oxidation, 2-oxoglutarate => oxaloacetate (M00011)
- Gluconeogenesis, oxaloacetate => fructose-6P (M00003)
- Citrate cycle (TCA cycle, Krebs cycle) (M00009)
- Pyruvate oxidation, pyruvate => acetyl-CoA (M00307)
- Methylcitrate cycle (M00982)
